Ribosome biogenesis in eukaryotes - Palaeococcus pacificus
KEGG pathway ppac03008
Organism: Palaeococcus pacificus (Prokaryotes > Archaea > Methanobacteriota > Palaeococcus)
Derived from the reference map by orthology, which does not show that the pathway is active here.
Class: Genetic Information Processing > Translation

Genes
* PAP_02090: ribonucleotide-diphosphate reductase subunit beta [K14561]
* PAP_04810: C/D box methylation guide ribonucleoprotein complex aNOP56 subunit [K14564]
* PAP_03445: ribosome biogenesis protein Nop10 [K11130]
* PAP_01645: hypothetical protein [K14568; EC 2.1.1.260]
* PAP_01755: hypothetical protein [K03538; EC 3.1.26.5]
* PAP_02045: ribonuclease P [K03537; EC 3.1.26.5]
* PAP_02040: ribonuclease P [K03539; EC 3.1.26.5]
* PAP_03000: hypothetical protein [K06943]
* PAP_01280: nonsense-mediated mRNA decay protein [K07562]
* PAP_04745: translation initiation factor 6 [K03264]
* PAP_02060: RNA-associated protein [K14574]
* PAP_07690: kinase [K18532; EC 2.7.4.3]
* PAP_07140: hypothetical protein [K07178; EC 2.7.11.1]
* PAP_08430: tyrosine-protein kinase [K07179; EC 2.7.11.1]
